superpathway of L-isoleucine biosynthesis I

Organism: Brassica rapa FPsc
Source: Brapa_FPscCyc table of 20180702 (computationally predicted pathway/genome database)

Steps:
[L-aspartate biosynthesis]
1. oxaloacetate + L-glutamate <=> L-aspartate + 2-oxoglutarate (EC 2.6.1.1; ASPAMINOTRANS-RXN)
   enzyme: aspartate transaminase, encoded by Brara.A00585, Brara.B00831, Brara.B01512, Brara.C00466, Brara.D01315, Brara.D01861, Brara.E01261, Brara.I01193, Brara.I01418, Brara.I01426, Brara.I04594, Brara.J01630, Brara.K00383, Brara.K00600
[L-homoserine biosynthesis]
2. L-aspartate + ATP => L-aspartyl-4-phosphate + ADP (EC 2.7.2.4; ASPARTATEKIN-RXN)
   enzyme: aspartate kinase, encoded by Brara.A01068, Brara.B00483, Brara.B01352, Brara.C00602, Brara.I02734, Brara.J02103
3. L-aspartyl-4-phosphate + NADPH + H+ <=> L-aspartate 4-semialdehyde + phosphate + NADP+ (EC 1.2.1.11; ASPARTATE-SEMIALDEHYDE-DEHYDROGENASE-RXN)
   enzyme: aspartate-semialdehyde dehydrogenase, encoded by Brara.F01004, Brara.H02557
4. L-aspartate 4-semialdehyde + NAD(P)H + H+ => L-homoserine + NAD(P)+ (EC 1.1.1.3; HOMOSERDEHYDROG-RXN)
   enzyme: homoserine dehydrogenase, encoded by Brara.A01068, Brara.I02734, Brara.J01527
[L-threonine biosynthesis]
5. L-homoserine + ATP => H+ + O-phospho-L-homoserine + ADP (EC 2.7.1.39; HOMOSERKIN-RXN)
   enzyme: homoserine kinase, encoded by Brara.F02562, Brara.G00278, Brara.I01018
6. O-phospho-L-homoserine + H2O => phosphate + L-threonine (EC 4.2.3.1; THRESYN-RXN)
   enzyme: threonine synthase, encoded by Brara.A00757, Brara.B02044, Brara.H01430, Brara.I01118
[L-isoleucine biosynthesis I (from threonine)]
7. L-threonine => (Z)-2-aminobutenoate + H2O (RXN-15122)
   enzyme: Brara.A03505, encoded by Brara.A03505
   enzyme: Brara.C03249, encoded by Brara.C03249
   enzyme: Brara.E03043, encoded by Brara.E03043
   enzyme: Brara.F01751, encoded by Brara.F01751
8. (Z)-2-aminobutenoate => 2-iminobutanoate (RXN-15121; spontaneous)
9. 2-iminobutanoate + H2O => 2-oxobutanoate + ammonium (EC 3.5.99.10; RXN-15123; spontaneous)
   follows step 7
10. H+ + pyruvate + 2-oxobutanoate => (S)-2-aceto-2-hydroxybutanoate + CO2 (EC 2.2.1.6; ACETOOHBUTSYN-RXN)
   enzyme: 2-aceto-2-hydroxy-butyrate synthase, encoded by Brara.A02375, Brara.E00312, Brara.F03282
   follows step 7
11. H+ + (S)-2-aceto-2-hydroxybutanoate + NADPH => (R)-2,3-dihydroxy-3-methylpentanoate + NADP+ (EC 1.1.1.86; ACETOOHBUTREDUCTOISOM-RXN)
   no enzyme is linked to this step in the database
12. (R)-2,3-dihydroxy-3-methylpentanoate => (3S)-3-methyl-2-oxopentanoate + H2O (EC 4.2.1.9; DIHYDROXYMETVALDEHYDRAT-RXN)
   no enzyme is linked to this step in the database
13. L-glutamate + (3S)-3-methyl-2-oxopentanoate => L-isoleucine + 2-oxoglutarate (EC 2.6.1.42; BRANCHED-CHAINAMINOTRANSFERILEU-RXN)
   enzyme: isoleucine transaminase, encoded by Brara.A03737, Brara.F02865, Brara.I00474

Genes (40): Brara.A00585, Brara.B00831, Brara.B01512, Brara.C00466, Brara.D01315, Brara.D01861, Brara.E01261, Brara.I01193, Brara.I01418, Brara.I01426, Brara.I04594, Brara.J01630, Brara.K00383, Brara.K00600, Brara.A01068, Brara.B00483, Brara.B01352, Brara.C00602, Brara.I02734, Brara.J02103, Brara.F01004, Brara.H02557, Brara.J01527, Brara.F02562, Brara.G00278, Brara.I01018, Brara.A00757, Brara.B02044, Brara.H01430, Brara.I01118, Brara.A03505, Brara.C03249, Brara.E03043, Brara.F01751, Brara.A02375, Brara.E00312, Brara.F03282, Brara.A03737, Brara.F02865, Brara.I00474

Identifier: PWY-3001
Pathway class: L-isoleucine Biosynthesis
Sub-pathways: L-isoleucine biosynthesis I (from threonine); L-threonine biosynthesis; L-homoserine biosynthesis; L-aspartate biosynthesis
Linked pathways: oxaloacetate -> TCA cycle I (prokaryotic)
Evidence in the reference record: computational

Summary (from the reference record of this pathway):
In AraCyc: This pathway has been computationally predicted to exist in Arabidopsis thaliana and has been filtered through a preliminary screen of human curation, during which it was assessed, based on various cues found in the literature (e.g.: chemical compounds found in Arabidopsis; mention of pathway/reactions), that the pathway might be relevant in Arabidopsis. Nevertheless, its existence in Arabidopsis requires to be experimentally ascertained. Further curation will ensue to confirm the first pass of validation.
